Organism: Frigidibacter mobilis. Proteins placed by automatic annotation (unreviewed entries).

Sub-pathway: L-seryl-tRNA(Sec) from L-serine and tRNA(Sec)
Step 1 of 1: serine--tRNA ligase (EC 6.1.1.11). Genes: serS (AKL17_2305, A0A159Z3D5)
  tRNA(Ser) + L-serine + ATP = L-seryl-tRNA(Ser) + AMP + diphosphate + H(+) [RHEA:12292]
  tRNA(Sec) + L-serine + ATP = L-seryl-tRNA(Sec) + AMP + diphosphate + H(+) [RHEA:42580]

Pathway: selenocysteinyl-tRNA(Sec) biosynthesis (aminoacyl-trna biosynthesis) in Frigidibacter mobilis.
